Oleic Acid Oxidation (SMP0466276)

Organism: Raoultella planticola ATCC 33531
Category: Metabolite Pathway / Metabolic
Propagated by homology from SMP0002039

Summary:
The process of oleic acid B-oxidation starts with a 2-trans,5-cis-tetradecadienoyl-CoA that can be either be processed by an enoyl-CoA hydratase by interacting with a water molecules resulting in a 3-hydroxy-5-cis-tetradecenoyl-CoA, which can be oxidized in the fatty acid beta-oxidation. On the other hand 2-trans,5-cis-tetradecadienoyl-CoA can become a 3-trans,5-cis-tetradecadienoyl-CoA through a isomerase. This results interact with a water molecule through a acyl-CoA thioesterase resulting in a hydrogen ion, a coenzyme A and a 3,5-tetradecadienoate

Compounds and other labels in the diagram:
2-trans,5-cis-tetradecadienoyl-CoA; 3,5-tetradecadienoate; 3,5-Tetradecadienoyl-CoA; 3-hydroxy-5-cis-tetradecenoyl-CoA; Coenzyme A; Fatty acid; Hydrogen Ion; Water